GDP-L-fucose biosynthesis via de novo pathway in Choanephora cucurbitarum

Class: Nucleotide-sugar biosynthesis. Proteins placed by automatic annotation (unreviewed entries).

Other members. Genes: TSTA3 (A0J61_04055, A0A1C7NKR2)
